# Selenocompound metabolism - Neptunomonas japonica
KEGG pathway njp00450
Organism: Neptunomonas japonica (Prokaryotes > Bacteria > other Gammaproteobacteria > Neptunomonas)
Projected from a reference pathway through KEGG orthologs, so not all of it need apply to this organism.
Only part of this genome's gene assignments is listed here.
Class: Metabolism > Metabolism of other amino acids

[Reactions]
  L-Selenocysteine => L-Alanine + Hydrogen selenide. L-Selenocysteine + Reduced acceptor <=> Hydrogen selenide + L-Alanine + Acceptor (R03599, EC 4.4.1.16). Catalysed by cysteine desulfurase / selenocysteine lyase: sufS (NEJAP_2002).
  Selenate => Adenylyl selenate. ATP + Selenate <=> Diphosphate + Adenylyl selenate (R04929, EC 2.7.7.4). Catalysed by sulfate adenylyltransferase subunit 1: cysNC (NEJAP_1029); sulfate adenylyltransferase subunit 2: cysD (NEJAP_1030).
  L-Selenocysteine => L-Selenocystathionine. O-Phosphorylhomoserine + L-Selenocysteine <=> L-Selenocystathionine + Orthophosphate (R04944, EC 2.5.1.48). Catalysed by cystathionine gamma-synthase: metB (NEJAP_1184).
  L-Selenocystathionine => Selenohomocysteine. L-Selenocystathionine + H2O <=> Selenohomocysteine + Ammonia + Pyruvate (R04941, EC 4.4.1.13). Catalysed by cysteine-S-conjugate beta-lyase: metC (NEJAP_3674); cysteine-S-conjugate beta-lyase: patB (NEJAP_0540).
  Selenohomocysteine => L-Selenomethionine. Selenohomocysteine + 5-Methyltetrahydropteroyltri-L-glutamate <=> L-Selenomethionine + Tetrahydropteroyltri-L-glutamate (R09365, EC 2.1.1.13, 2.1.1.14). Catalysed by 5-methyltetrahydrofolate--homocysteine methyltransferase: metH (NEJAP_1870); 5-methyltetrahydropteroyltriglutamate--homocysteine methyltransferase: metE (NEJAP_2815).
  L-Selenomethionine => Selenomethionyl-tRNA(Met). ATP + L-Selenomethionine + tRNA(Met) <=> AMP + Diphosphate + Selenomethionyl-tRNA(Met) (R04773, EC 6.1.1.10). Catalysed by methionyl-tRNA synthetase: metG (NEJAP_2574).
  L-Selenocysteine => L-Selenocystathionine. O-Succinyl-L-homoserine + L-Selenocysteine <=> L-Selenocystathionine + Succinate (R04946, EC 2.5.1.48). Catalysed by cystathionine gamma-synthase: metB.
  Selenite => Hydrogen selenide. Hydrogen selenide + 3 NADP+ + 3 H2O <=> Selenite + 3 NADPH + 5 H+ (R03596, EC 1.8.1.9). Catalysed by thioredoxin reductase (NADPH): trxB (NEJAP_2019).
  Methylselenic acid => Methaneselenol. 2 NADPH + 2 H+ + Methylselenic acid <=> 2 NADP+ + 2 H2O + Methaneselenol (R09372, EC 1.8.1.9). Catalysed by thioredoxin reductase (NADPH): trxB.
